Clusters of the STRING functional association network
Organism: Weissella confusa

Mixed, incl. The UbiC transcription regulator-associated (UTRA) domain is a conserved ligand-binding domain that has a similar fold to PUBMED:12757941. It is believed to modulate activity of bacterial transcription factors in response to binding small molecules., and Coiled coil: KRN24211.1, KRN24212.1, KRN24213.1, KRN24214.1, KRN24215.1
Mixed, incl. Xenobiotic transport, and Major Facilitator Superfamily: KRN24227.1, KRN24228.1, KRN24229.1, KRN24230.1, KRN24231.1, KRN24232.1
Mixed, incl. Abi-like protein, and tRNA wobble base modification: KRN22290.1, KRN24189.1, KRN24201.1, KRN24202.1, KRN24203.1, KRN24204.1, KRN24205.1, KRN24206.1, KRN24207.1, KRN24208.1, KRN24383.1, KRN23685.1, KRN23191.1, KRN23235.1
Mixed, incl. tRNA wobble base modification, and Sulfuric ester hydrolase activity: KRN24189.1, KRN24201.1, KRN24202.1, KRN24203.1, KRN24204.1, KRN23235.1
Mixed, incl. Inosine-uridine preferring nucleoside hydrolase, and Organic phosphonate transport: KRN24554.1, KRN24555.1, KRN24556.1, phnC, PhnE, phnE, KRN24560.1, KRN24600.1, KRN24653.1, KRN24654.1, KRN24655.1, KRN22044.1, ade, KRN23416.1, KRN23417.1, KRN23418.1, KRN23419.1, KRN23420.1, KRN23421.1, KRN23422.1, KRN23424.1, KRN23425.1, KRN23426.1
Mixed, incl. Inosine-uridine preferring nucleoside hydrolase, and Organic phosphonate transport: KRN24554.1, KRN24555.1, KRN24556.1, phnC, PhnE, phnE, KRN24560.1, KRN24600.1, KRN24653.1, KRN24654.1, KRN24655.1, KRN22044.1, ade, KRN23424.1
Inosine-uridine preferring nucleoside hydrolase, and 5-nucleotidase, C-terminal domain: KRN24560.1, KRN24600.1, KRN24655.1, KRN22044.1, KRN23424.1
Organic phosphonate transport, and Transporter complex: KRN24554.1, KRN24555.1, KRN24556.1, phnC, PhnE, phnE
Mixed, incl. Thylakoid, and Mismatch repair: KRN23418.1, KRN23419.1, KRN23420.1, KRN23421.1, KRN23422.1
Mixed, incl. Two-component system, and Alpha/beta hydrolase family: KRN23967.1, KRN23968.1, KRN23969.1, KRN23970.1, KRN23971.1, KRN23432.1, CitC, citD, citE, CitF, citG, KRN23439.1, KRN23440.1
Oxo-acid-lyase activity, and Acid-thiol ligase activity: CitC, citD, citE, CitF, citG
Mixed, incl. Sister chromatid cohesion, and Major Facilitator Superfamily: KRN23967.1, KRN23968.1, KRN23969.1, KRN23970.1, KRN23971.1
Mostly uncharacterized, incl. Protein polymerization, and Iron-containing alcohol dehydrogenase: KRN21834.1, KRN21835.1, KRN21837.1, KRN21838.1, KRN21839.1, KRN21841.1, KRN21842.1, KRN21843.1, KRN21844.1, KRN21845.1, KRN21846.1, KRN21847.1
Mixed, incl. Protein polymerization, and Iron-containing alcohol dehydrogenase: KRN21837.1, KRN21838.1, KRN21839.1, KRN21841.1, KRN21842.1, KRN21843.1
Mixed, incl. RelB antitoxin, and KR domain: KRN21806.1, KRN21807.1, KRN23441.1, KRN23442.1, KRN23443.1, KRN23444.1
Uncharacterized: KRN22024.1, KRN22025.1, KRN22026.1, KRN22028.1, KRN22030.1
Mostly uncharacterized, incl. Coiled coil: KRN23405.1, KRN23406.1, KRN23407.1, KRN23409.1, KRN23410.1, KRN23411.1
Protein catabolic process, and Peptidase activity: ftsH, KRN24006.1, KRN22618.1, KRN22619.1, KRN22620.1
Mixed, incl. Region found in RelA / SpoT proteins, and Ribonucleoside-diphosphate reductase complex: pyrG, KRN24626.1, era, KRN24102.1, KRN24103.1, nrdH, KRN24105.1, KRN24106.1, dut, KRN23134.1, KRN23184.1, KRN22733.1, KRN22850.1, NrdJ
Pyrimidine nucleoside triphosphate metabolic process, and K Homology domain, type 2: pyrG, era, dut, KRN22850.1, NrdJ
Ribonucleoside-diphosphate reductase complex, and Flavoprotein-like superfamily: KRN24102.1, KRN24103.1, nrdH, KRN24105.1, KRN24106.1
Catalytic activity, acting on DNA, and Replisome: KRN24602.1, rhe1, KRN24663.1, polC, KRN22291.1, KRN22303.1, PcrA, ligA, KRN22306.1, KRN22307.1, uvrB, KRN22353.1, KRN22144.1, KRN22070.1, srmB, KRN22081.1, dinB, KRN22083.1, tgt, recA, KRN24183.1, Xth, MutY, KRN24311.1, KRN24350.1, KRN24384.1, dnaA, KRN24411.1, YaaA, recF, gyrB, gyrA, KRN24416.1, queA, ruvB, ruvA, uvrC, recG, mutL, mutS, KRN23714.1, RecQ, KRN23452.1, KRN23505.1, KRN23509.1, KRN23169.1, KRN23185.1, lexA, RecJ, rnz, parE, parC, dnaG, polA, KRN22870.1, dnaX, HolB, uvrA
Catalytic activity, acting on DNA, and Replisome: KRN24602.1, rhe1, KRN24663.1, polC, KRN22291.1, KRN22303.1, PcrA, ligA, KRN22306.1, KRN22307.1, uvrB, KRN22144.1, KRN22070.1, dinB, recA, KRN24183.1, Xth, MutY, KRN24311.1, KRN24350.1, KRN24384.1, dnaA, KRN24411.1, YaaA, recF, gyrB, gyrA, KRN24416.1, uvrC, recG, mutL, mutS, KRN23714.1, RecQ, KRN23452.1, KRN23505.1, KRN23509.1, KRN23169.1, KRN23185.1, lexA, RecJ, rnz, parE, parC, dnaG, polA, KRN22870.1, dnaX, HolB, uvrA
DNA replication, and DNA damage: KRN24602.1, rhe1, KRN24663.1, polC, KRN22291.1, KRN22303.1, PcrA, ligA, KRN22306.1, KRN22307.1, uvrB, KRN22144.1, KRN22070.1, dinB, recA, KRN24183.1, Xth, MutY, KRN24311.1, KRN24350.1, KRN24384.1, dnaA, KRN24411.1, uvrC, recG, mutL, mutS, KRN23714.1, RecQ, KRN23452.1, KRN23505.1, KRN23509.1, KRN23169.1, KRN23185.1, lexA, RecJ, rnz, dnaG, polA, KRN22870.1, dnaX, HolB, uvrA
Mixed, incl. DNA damage, and Base excision repair: rhe1, KRN22303.1, PcrA, ligA, KRN22306.1, KRN22307.1, uvrB, dinB, recA, Xth, MutY, KRN24350.1, KRN24411.1, uvrC, recG, mutL, mutS, RecQ, KRN23452.1, KRN23505.1, KRN23169.1, lexA, RecJ, rnz, polA, uvrA
DNA repair, and RNA degradation: rhe1, dinB, recA, KRN24411.1, recG, mutL, mutS, RecQ, KRN23452.1, KRN23169.1, lexA, RecJ, rnz, polA
DNA damage sensor activity, and DNA-directed DNA polymerase: dinB, recA, KRN24411.1, mutL, mutS, lexA, polA
dUMP metabolic process, and Nucleotide excision repair: KRN22303.1, PcrA, ligA, KRN22306.1, KRN22307.1
DNA replication, and DNA replication, synthesis of RNA primer: KRN24663.1, polC, KRN22291.1, KRN22070.1, KRN24183.1, KRN24311.1, dnaA, KRN23509.1, KRN23185.1, dnaG, KRN22870.1, dnaX, HolB
DNA polymerase complex, and Helix-hairpin-helix motif: KRN22070.1, KRN23509.1, KRN23185.1, dnaX, HolB
DNA replication, synthesis of RNA primer, and DNA replication initiation: KRN24663.1, KRN24183.1, dnaA, dnaG, KRN22870.1
DNA topoisomerase type II (double strand cut, ATP-hydrolyzing) activity, and RNA-binding S4 domain superfamily: YaaA, recF, gyrB, gyrA, parE, parC
Queuosine biosynthesis, and Holliday junction helicase complex: KRN22353.1, tgt, queA, ruvB, ruvA
Mixed, incl. Cobalamin metabolic process, and UDP-glycosyltransferase activity: KRN23762.1, KRN22528.1, KRN22529.1, KRN22530.1, KRN22531.1
Ribonucleoside monophosphate metabolic process, and Pteridine-containing compound metabolic process: KRN24532.1, xpt, KRN24534.1, KRN24552.1, KRN24636.1, purA, KRN24719.1, pyrR, carA, KRN22149.1, KRN22151.1, Hpt, thyA, KRN21956.1, guaA, KRN23922.1, KRN23923.1, fhs, purD, purH, purN, purM, purF, purL, purQ, purS, purC, purK, purE, KRN24118.1, gmk, folD, KRN23642.1, KRN23766.1, guaC, pyrB, pyrC, carA-2, carB, pyrD, pyrF, pyrE, KRN23187.1, apt, udk, tdk_1, glyA, upp, pyrP, tmk, adk, KRN22441.1, KRN22442.1, pyrD-2
Ribonucleoside monophosphate metabolic process, and One-carbon metabolism: KRN24532.1, xpt, KRN24534.1, KRN24636.1, purA, KRN24719.1, pyrR, carA, KRN22149.1, KRN22151.1, Hpt, guaA, KRN23922.1, KRN23923.1, fhs, purD, purH, purN, purM, purF, purL, purQ, purS, purC, purK, purE, KRN24118.1, gmk, folD, guaC, pyrB, pyrC, carA-2, carB, pyrD, pyrF, pyrE, apt, glyA, pyrP, adk, KRN22441.1, pyrD-2
Purine nucleoside monophosphate metabolic process, and One-carbon metabolism: KRN24532.1, xpt, KRN24534.1, KRN24636.1, purA, KRN24719.1, KRN22151.1, Hpt, guaA, KRN23922.1, KRN23923.1, fhs, purD, purH, purN, purM, purF, purL, purQ, purS, purC, purK, purE, KRN24118.1, gmk, folD, guaC, apt, glyA, adk, KRN22441.1
De novo IMP biosynthetic process: KRN22151.1, fhs, purD, purH, purN, purM, purF, purL, purQ, purS, purC, purK, purE, KRN24118.1, folD, glyA
De novo IMP biosynthetic process: KRN22151.1, purD, purH, purN, purM, purF, purL, purQ, purS, purC
De novo IMP biosynthetic process: purD, purH, purN, purM, purF
